A KEGG organism pathway
Organism: Ligilactobacillus faecis (Prokaryotes > Bacteria > Bacilli > Ligilactobacillus)
Derived from the reference map by orthology, which does not show that the pathway is active here.

[Reactions]
* Acetoacetyl-CoA + Acetyl-CoA => (S)-3-Hydroxy-3-methylglutaryl-CoA. (S)-3-Hydroxy-3-methylglutaryl-CoA + CoA <=> Acetyl-CoA + H2O + Acetoacetyl-CoA (R01978, EC 2.3.3.10). Catalysed by hydroxymethylglutaryl-CoA synthase: QFX10_10185.
* Succinate semialdehyde => Succinate. Succinate semialdehyde + NAD+ + H2O <=> Succinate + NADH + H+ (R00713, EC 1.2.1.16). Catalysed by succinate-semialdehyde dehydrogenase / glutarate-semialdehyde dehydrogenase: QFX10_01410.
* Succinate semialdehyde => Succinate. Succinate semialdehyde + NADP+ + H2O <=> Succinate + NADPH + H+ (R00714, EC 1.2.1.16, 1.2.1.79). Catalysed by succinate-semialdehyde dehydrogenase / glutarate-semialdehyde dehydrogenase: QFX10_01410.
* Pyruvate => Acetyl-CoA. Acetyl-CoA + Formate <=> CoA + Pyruvate (R00212, EC 2.3.1.54). Catalysed by formate C-acetyltransferase: pflB (QFX10_03450).
* Pyruvate => (S)-2-Acetolactate. (S)-2-Acetolactate + CO2 <=> 2 Pyruvate (R00226, EC 2.2.1.6). Catalysed by acetolactate synthase I/II/III large subunit: alsS (QFX10_02590).
* (S)-2-Acetolactate => (R)-Acetoin. (S)-2-Acetolactate <=> (R)-Acetoin + CO2 (R02948, EC 4.1.1.5). Catalysed by acetolactate decarboxylase: budA (QFX10_02585).
* (R)-Acetoin <=> (R,R)-Butane-2,3-diol. (R,R)-Butane-2,3-diol + NAD+ <=> (R)-Acetoin + NADH + H+ (R02946, EC 1.1.1.4). Catalysed by meso-butanediol dehydrogenase / (S,S)-butanediol dehydrogenase / diacetyl reductase: QFX10_03880.
* Diacetyl => (R)-Acetoin. (R)-Acetoin + NAD+ <=> Diacetyl + NADH + H+ (R02855, EC 1.1.1.303). Catalysed by meso-butanediol dehydrogenase / (S,S)-butanediol dehydrogenase / diacetyl reductase: QFX10_03880.
* Diacetyl => (S)-Acetoin. Diacetyl + NADH + H+ <=> (S)-Acetoin + NAD+ (R09078, EC 1.1.1.304). Catalysed by meso-butanediol dehydrogenase / (S,S)-butanediol dehydrogenase / diacetyl reductase: QFX10_03880.
* (S)-Acetoin <=> (S,S)-Butane-2,3-diol. (S,S)-Butane-2,3-diol + NAD+ <=> (S)-Acetoin + NADH + H+ (R03707, EC 1.1.1.76). Catalysed by meso-butanediol dehydrogenase / (S,S)-butanediol dehydrogenase / diacetyl reductase: QFX10_03880.
* Butanal => Butanoyl-CoA. Butanal + CoA + NAD+ <=> Butanoyl-CoA + NADH + H+ (R01172, EC 1.2.1.10). Catalysed by acetaldehyde dehydrogenase / alcohol dehydrogenase: adhE (QFX10_02430).
* meso-2,3-Butanediol <=> (R)-Acetoin. meso-2,3-Butanediol + NAD+ <=> (R)-Acetoin + NADH + H+ (R10505, EC 1.1.1.-). Catalysed by meso-butanediol dehydrogenase / (S,S)-butanediol dehydrogenase / diacetyl reductase: QFX10_03880.

[Compounds on the reference map, across all species]
Pyruvate; Acetyl-CoA; L-Glutamate; 2-Oxoglutarate; Succinate; Succinyl-CoA; Fumarate; Methanol; Butanoyl-CoA; Acetoacetate; Acetone; Succinate semialdehyde; Butanoic acid; Acetoacetyl-CoA; 4-Aminobutanoate; (S)-3-Hydroxy-3-methylglutaryl-CoA; (R)-Malate; Diacetyl; (R)-Acetoin; Crotonoyl-CoA; 4-Hydroxybutanoic acid; (R)-3-Hydroxybutanoate; (S)-3-Hydroxybutanoyl-CoA; Maleic acid; Butanal; (S)-Acetoin; Propan-2-ol; Vinylacetyl-CoA; Glutaconyl-1-CoA; Butanoylphosphate; 2-Hydroxyglutarate; (R,R)-Butane-2,3-diol; (S,S)-Butane-2,3-diol; 2-Hydroxyglutaryl-CoA; (R)-3-Hydroxybutanoyl-CoA; (R)-3-((R)-3-Hydroxybutanoyloxy)butanoate; (S)-2-Acetolactate; 1-Butanol; Poly-beta-hydroxybutyrate; 3-Butynoate; 3-Butyn-1-al; 3-Butyn-1-ol; 4-Hydroxybutyryl-CoA; Methyl acetate; meso-2,3-Butanediol; Propane; Butane

The pathway described above: Butanoate metabolism - Ligilactobacillus faecis
KEGG pathway lfd00650
Class: Metabolism > Carbohydrate metabolism

[Related pathways]
* Glycolysis / Gluconeogenesis; Citrate cycle (TCA cycle); Alanine, aspartate and glutamate metabolism; Arginine and proline metabolism; Pyruvate metabolism; Vitamin B6 metabolism
